Vitamin B6 metabolism - Magnetovirga frankeli
KEGG pathway mfra00750
Organism: Magnetovirga frankeli (Prokaryotes > Bacteria > other Gammaproteobacteria > Magnetovirga)
Projected from a reference pathway through KEGG orthologs, so not all of it need apply to this organism.
Only part of this genome's gene assignments is listed here.
Class: Metabolism > Metabolism of cofactors and vitamins

## Pyridoxal phosphate biosynthesis, erythrose-4P => pyridoxal-P (module M00124, partly present)
1. D-Erythrose 4-phosphate <=> 4-Phospho-D-erythronate. Reaction R01825.
2. 4-Phospho-D-erythronate <=> 2-Oxo-3-hydroxy-4-phosphobutanoate. Reaction R04210.
3. 2-Oxo-3-hydroxy-4-phosphobutanoate <=> O-Phospho-4-hydroxy-L-threonine. O-Phospho-4-hydroxy-L-threonine + 2-Oxoglutarate <=> 2-Oxo-3-hydroxy-4-phosphobutanoate + L-Glutamate (R05085, EC 2.6.1.52). Catalysed by phosphoserine aminotransferase: serC (D5125_14245).
4. O-Phospho-4-hydroxy-L-threonine => 2-Amino-3-oxo-4-phosphonooxybutyrate. O-Phospho-4-hydroxy-L-threonine + NAD+ <=> 2-Amino-3-oxo-4-phosphonooxybutyrate + NADH + H+ (R05681, EC 1.1.1.262). Catalysed by 4-hydroxythreonine-4-phosphate dehydrogenase: pdxA (D5125_05315).
5. 2-Amino-3-oxo-4-phosphonooxybutyrate => 3-Amino-2-oxopropyl phosphate. 2-Amino-3-oxo-4-phosphonooxybutyrate <=> 3-Amino-2-oxopropyl phosphate + CO2 (R07406, EC 1.1.1.262). Catalysed by 4-hydroxythreonine-4-phosphate dehydrogenase: pdxA.
6. 3-Amino-2-oxopropyl phosphate => Pyridoxine phosphate. 3-Amino-2-oxopropyl phosphate + 1-Deoxy-D-xylulose 5-phosphate <=> Pyridoxine phosphate + Orthophosphate + 2 H2O (R05838, EC 2.6.99.2). Catalysed by pyridoxine 5-phosphate synthase: pdxJ (D5125_13955).
7. Pyridoxine phosphate => Pyridoxal phosphate. Reaction R00278.
